# Carbohydrate metabolism > gluconeogenesis > cytosolic fructose-1,6-bisphosphatase

Organism: Oryza sativa ssp. japonica
Source: MapMan bin assignment (PLAZA 5.0)

Genes assigned to this bin (1):
- LOC4325071 (fructose-1,6-bisphosphatase, cytosolic)

Identifier: 3.10.3
Parent bin: Carbohydrate metabolism > gluconeogenesis
